Phosphatidylglycerol biosynthesis in Aspergillus phoenicis ATCC 13157

Class: Phospholipid metabolism. Proteins placed by automatic annotation (unreviewed entries).

Sub-pathway: phosphatidylglycerol from CDP-diacylglycerol
Step 1 of 2: CDP-diacylglycerol--glycerol-3-phosphate 1-phosphatidyltransferase (EC 2.7.8.5). Genes: M752DRAFT_277917 (A0A370PCX0)
  a CDP-1,2-diacyl-sn-glycerol + sn-glycerol 3-phosphate = a 1,2-diacyl-sn-glycero-3-phospho-(1'-sn-glycero-3'-phosphate) + CMP + H(+) [RHEA:12593]
